Release of apoptotic factors from the mitochondria

Organism: Bos taurus
Source: Reactome R-BTA-111457

Inferred computationally, by protein orthology, from the curated human pathway; names of forms and residue numbers follow that pathway's proteins.

Part of: Apoptotic factor-mediated response

Evidence (PubMed): 15077149, 10913597, 12660240, 12941691

Steps, following the curated links (steps without a link are placed after those that make their inputs):

Step 1. Release of SMAC (DIABLO) from mitochondria
Reaction: DIABLO [mitochondrial intermembrane space] → DIABLO [cytosol]
Positive regulators: Activated BAX,BAK oligomers [mitochondrial outer membrane]
Where:
  Activated BAX,BAK oligomers = any of Activated BAX, Active oligomeric BAK
  Activated BAX = complex of 2 BAX
  Active oligomeric BAK = complex of 2 BAK1
Evidence (PubMed): 17724022, 10929711, 12660240, 12941691
Follows, from another pathway: Translocation of tBID to mitochondria (in Activation of BID and translocation to mitochondria); Oligomerization of BAX at the mitochondrial membrane (in Activation, translocation and oligomerization of BAX); Oligomerization of BAK at the mitochondrial membrane (in Activation and oligomerization of BAK protein)
Followed by: step 2
Leads on, in another pathway, to: SMAC (DIABLO) binds to IAPs; SMAC binds XIAP:Caspase-7 (in SMAC (DIABLO) binds to IAPs); SMAC (DIABLO) binds XIAP (in SMAC (DIABLO) binds to IAPs); SMAC, XIAP-regulated apoptotic response

Step 2. SMAC (DIABLO) forms dimer
Reaction: 2 DIABLO → DIABLO dimer
Compartment: cytosol
Where:
  DIABLO dimer = complex of 2 DIABLO
Evidence (PubMed): 17724022, 10972280, 25650938

Step 3. Release of Cytochrome c from mitochondria
Reaction: CYCS [mitochondrial intermembrane space] → CYCS [cytosol]
Positive regulators: GSDME:cardiolipin [mitochondrial outer membrane] | GSDMD(1-275):cardiolipin [mitochondrial outer membrane] | Activated BAX,BAK oligomers [mitochondrial outer membrane]
Where:
  GSDME:cardiolipin = complex of GSDME(1-270), CL
  CL = cardiolipin
  GSDMD(1-275):cardiolipin = complex of CL, GSDMD(1-275)
Evidence (PubMed): 12660240, 12941691
Follows, from another pathway: Translocation of tBID to mitochondria (in Activation of BID and translocation to mitochondria); Oligomerization of BAX at the mitochondrial membrane (in Activation, translocation and oligomerization of BAX); Oligomerization of BAK at the mitochondrial membrane (in Activation and oligomerization of BAK protein)
Leads on, in another pathway, to: CYCS binds to APAF1 (in Formation of apoptosome); Cytochrome c-mediated apoptotic response; Formation of apoptosome

Step 4. Release of SEPT4 from mitochondria
Reaction: SEPTIN4 [mitochondrial outer membrane] → SEPTIN4 [cytosol]
Evidence (PubMed): 21869827, 15837787, 15029247, 21695558, 21185211, 21949740, 11146656, 15122323
Leads on, in another pathway, to: SEPT4 binds XIAP (in SMAC, XIAP-regulated apoptotic response)

Members (7): BAK1, BAX, CYCS, DIABLO, GSDMD, GSDME, SEPTIN4